A KEGG organism pathway
Organism: Flagellimonas maritima (Prokaryotes > Bacteria > Bacteroidota > Flagellimonas)
Projected from a reference pathway through KEGG orthologs, so not all of it need apply to this organism.

Reactions:
  2-Oxo-3-hydroxy-4-phosphobutanoate <=> O-Phospho-4-hydroxy-L-threonine. O-Phospho-4-hydroxy-L-threonine + 2-Oxoglutarate <=> 2-Oxo-3-hydroxy-4-phosphobutanoate + L-Glutamate (R05085, EC 2.6.1.52). Catalysed by phosphoserine aminotransferase: serC (HME9304_03041).
  3-Amino-2-oxopropyl phosphate => Pyridoxine phosphate. 3-Amino-2-oxopropyl phosphate + 1-Deoxy-D-xylulose 5-phosphate <=> Pyridoxine phosphate + Orthophosphate + 2 H2O (R05838, EC 2.6.99.2). Catalysed by pyridoxine 5-phosphate synthase: pdxJ (HME9304_02204).
  Pyridoxine phosphate => Pyridoxal phosphate. Pyridoxine phosphate + Oxygen <=> Hydrogen peroxide + Pyridoxal phosphate (R00278, EC 1.4.3.5). Catalysed by pyridoxamine 5'-phosphate oxidase: pdxH (HME9304_02698).
  O-Phospho-4-hydroxy-L-threonine => 4-Hydroxy-L-threonine. O-Phospho-4-hydroxy-L-threonine + H2O <=> 4-Hydroxy-L-threonine + Orthophosphate (R05086, EC 4.2.3.1). Catalysed by threonine synthase: thrC (HME9304_02760).
  Pyridoxine <=> Pyridoxal. Pyridoxine + Oxygen <=> Pyridoxal + Hydrogen peroxide (R01711, EC 1.4.3.5). Catalysed by pyridoxamine 5'-phosphate oxidase: pdxH.
  Pyridoxamine phosphate => Pyridoxal phosphate. Pyridoxamine phosphate + H2O + Oxygen <=> Pyridoxal phosphate + Ammonia + Hydrogen peroxide (R00277, EC 1.4.3.5). Catalysed by pyridoxamine 5'-phosphate oxidase: pdxH.
  Pyridoxamine <=> Pyridoxal. Pyridoxamine + H2O + Oxygen <=> Pyridoxal + Ammonia + Hydrogen peroxide (R01710, EC 1.4.3.5). Catalysed by pyridoxamine 5'-phosphate oxidase: pdxH.

Name of this pathway: Vitamin B6 metabolism - Flagellimonas maritima
KEGG pathway spon00750
Class: Metabolism > Metabolism of cofactors and vitamins
